LPS lipid A biosynthesis in Heliorestis acidaminivorans

Class: Bacterial outer membrane biogenesis. Proteins placed by automatic annotation (unreviewed entries).

Member: glucosamine-1-phosphate N-acetyltransferase (EC 2.3.1.157); UDP-N-acetylglucosamine diphosphorylase (EC 2.7.7.23). Genes: glmU (F9B85_07145, A0A6I0F3J8)
  alpha-D-glucosamine 1-phosphate + acetyl-CoA = N-acetyl-alpha-D-glucosamine 1-phosphate + CoA + H(+) [RHEA:13725]
  N-acetyl-alpha-D-glucosamine 1-phosphate + UTP + H(+) = UDP-N-acetyl-alpha-D-glucosamine + diphosphate [RHEA:13509]
